One subsystem of EMBL GEMs Nocardia mikamii NBRC 108933, a genome-scale metabolic model of Nocardia mikamii NBRC 108933: 18 reactions and 10 genes.
The model file names no subsystems; reactions are grouped by the subsystem or pathway that their identifiers have in BiGG, VMH, KEGG or MetaCyc, so a group may be only a fragment of its pathway.

1. Catechol 2 3 dioxygenase, EC 1.13.11.2
   O2 + Catechol -> 2-Hydroxymuconate semialdehyde  (cytosol)
   Genes: WP_063002593.1

2. 2 Hydroxymuconate semialdehyde, EC 1.2.1.85
   H2O + NAD+ + 2-Hydroxymuconate semialdehyde -> 3 H+ + NADH + 2-Hydroxymuconate  (cytosol)
   Genes: WP_063002596.1

3. 4 oxalocrotonate tautomerase, EC 5.3.2.6
   2-Hydroxymuconate <-> 4-oxalocrotonate  (cytosol)
   Genes: WP_063002586.1

4. 4 oxalocrotonate decarboxylase
   H+ + 4-oxalocrotonate -> CO2 + 2-Oxopent-4-enoate  (cytosol)
   Genes: WP_062995680.1

5. 2 hydroxymuconic semi aldehyde, EC 3.7.1.9
   H2O + 2-Hydroxymuconate semialdehyde -> Formate + 2 H+ + 2-Oxopent-4-enoate  (cytosol)
   Genes: WP_063001655.1

6. Toluene monooxygenase  pWW0, EC 1.14.13.-
   H+ + NADH + O2 + P-methyltoluene -> H2O + NAD+ + 4-methylbenzyl alcohol  (cytosol)
   Genes: WP_062995571.1 and WP_084513249.1

7. Benzyl alcohol dehydrogenase, EC 1.1.1.90
   NAD+ + 4-methylbenzyl alcohol -> H+ + NADH + P-methylbenzaldehyde  (cytosol)
   Genes: WP_063001616.1

8. Benzaldehyde dehydrogenase, EC 1.2.1.28, 1.2.1.3, 1.2.1.7
   H2O + NAD+ + P-methylbenzaldehyde -> 2 H+ + NADH + P-toluate  (cytosol)

9. Benzoate 1 2 dioxygenase, EC 1.14.12.-
   H+ + NADH + O2 + P-toluate -> NAD+ + Cis-1,2-Dihydroxy-4-methylcyclohexa-3,5-diene-1-carboxylate  (cytosol)

10. 1 2 dihydrodihydroxybenzoate dehydrogenase, EC 1.3.1.67
   NAD+ + Cis-1,2-Dihydroxy-4-methylcyclohexa-3,5-diene-1-carboxylate -> CO2 + NADH + 4-Methylcatechol  (cytosol)

11. Catechol 2 3 dioxygenase, EC 1.13.11.2
   O2 + 4-Methylcatechol -> H+ + 2-Hydroxy-5-methyl-cis,cis-muconic semialdehyde  (cytosol)
   Genes: WP_063002593.1

12. 2 Hydroxymuconate semialdehyde, EC 1.2.1.85
   H2O + NAD+ + 2-Hydroxy-5-methyl-cis,cis-muconic semialdehyde -> 2 H+ + NADH + 2-Hydroxy-5-methyl-cis,cis-muconate  (cytosol)
   Genes: WP_063002596.1

13. 4 oxalocrotonate tautomerase  pXylene, EC 5.3.2.6
   2-Hydroxy-5-methyl-cis,cis-muconate <-> 2-oxo-5-methyl-cis-muconate  (cytosol)
   Genes: WP_063002586.1

14. 4 oxalocrotonate decarboxylase p xylene, EC 4.1.1.77
   H+ + 2-oxo-5-methyl-cis-muconate -> CO2 + 2-Hydroxy-cis-hex-2,4-dienoate  (cytosol)
   Genes: WP_062995680.1

15. 2 oxopent 4 enoate hydratase p xylene, EC 4.2.1.132
   H2O + 2-Hydroxy-cis-hex-2,4-dienoate -> 4-Hydroxy-2-oxohexanoic acid  (cytosol)
   Genes: WP_063002584.1

16. 4-hydroxy-2-oxopentanoate aldolase(p-xylene), EC 4.1.3.43
   4-Hydroxy-2-oxohexanoic acid -> Propanal + Pyruvate  (cytosol)
   Genes: WP_063002700.1

17. 2 hydroxymuconic semi aldehyde  p xylene, EC 3.7.1.9
   H2O + 2-Hydroxy-5-methyl-cis,cis-muconic semialdehyde -> Formate + H+ + 2-Hydroxy-cis-hex-2,4-dienoate  (cytosol)
   Genes: WP_063001655.1

18. Toluene monooxygenase  pWW0, EC 1.14.13, 1.14.13.
   H+ + NADH + O2 + Toluene -> H2O + NAD+ + Benzyl alcohol  (cytosol)
   Genes: WP_062995571.1 and WP_084513249.1

Subsystem: Aromatic Compounds Degradation, Toluene Pathway